MapMan bin: Photosynthesis > photophosphorylation > photosystem II > assembly > thylakoid biogenesis factor (CPSFL1)
Species: Malus domestica
Database: MapMan bin assignment (PLAZA 5.0)
Identifier: 1.1.1.3.25
Parent bin: Photosynthesis > photophosphorylation > photosystem II > assembly

Genes assigned to this bin (2):
- MD06G1170600
- MD14G1176400
